RNA processing > pre-mRNA splicing > spliceosome-associated non-snRNP MOS4-associated complex (MAC) > recruitment to spliceosome
Allium sativum, MapMan bin assignment (PLAZA 5.0)

Identifier: 16.2.5.3
Parent bin: RNA processing > pre-mRNA splicing > spliceosome-associated non-snRNP MOS4-associated complex (MAC)
Child terms with annotated genes: RNA processing > pre-mRNA splicing > spliceosome-associated non-snRNP MOS4-associated complex (MAC) > recruitment to spliceosome > arginine methyltransferase (PRMT5/CAU1) (1)

RNA processing > pre-mRNA splicing > spliceosome-associated non-snRNP MOS4-associated complex (MAC) > recruitment to spliceosome > arginine methyltransferase (PRMT5/CAU1) (1):
- Asa8G05108
